Pathway: Fatty acid elongation - Neodiprion pinetum (white pine sawfly)
KEGG pathway npt00062
Organism: Neodiprion pinetum (white pine sawfly) (Eukaryotes > Animals > Insects > Hymenoptera)
Genes are placed on KEGG's reference pathway by orthology. The organism may not use every step.
Class: Metabolism > Lipid metabolism

[Fatty acid elongation in mitochondria (module M00085, complete in this genome)]
Step 1: Acyl-CoA + Acetyl-CoA => 3-Oxoacyl-CoA. Acyl-CoA + Acetyl-CoA <=> CoA + 3-Oxoacyl-CoA (R00391, EC 2.3.1.16). Catalysed by acetyl-CoA acyltransferase 2: yip2 (124220508); acetyl-CoA acyltransferase: Mtpbeta (124214073).
Step 2: 3-Oxoacyl-CoA <=> (3S)-3-Hydroxyacyl-CoA. (3S)-3-Hydroxyacyl-CoA + NAD+ <=> 3-Oxoacyl-CoA + NADH + H+ (R01778, EC 1.1.1.211, 1.1.1.35). Catalysed by 3-hydroxyacyl-CoA dehydrogenase: 124210685; enoyl-CoA hydratase / long-chain 3-hydroxyacyl-CoA dehydrogenase: Mtpalpha (124218601).
Step 3: (3S)-3-Hydroxyacyl-CoA <=> trans-2,3-Dehydroacyl-CoA. (3S)-3-Hydroxyacyl-CoA <=> trans-2,3-Dehydroacyl-CoA + H2O (R02685, EC 4.2.1.17). Catalysed by enoyl-CoA hydratase / long-chain 3-hydroxyacyl-CoA dehydrogenase: Mtpalpha.
Step 4: trans-2,3-Dehydroacyl-CoA => Acyl-CoA. Acyl-CoA + NADP+ <=> trans-2,3-Dehydroacyl-CoA + NADPH + H+ (R07162, EC 1.3.1.38). Catalysed by mitochondrial enoyl-[acyl-carrier protein] reductase / trans-2-enoyl-CoA reductase: 124220222.
Step 5: From the substrate of step 1: Butanoyl-CoA + Acetyl-CoA => 3-Oxohexanoyl-CoA. Acetyl-CoA + Butanoyl-CoA <=> CoA + 3-Oxohexanoyl-CoA (R01177, EC 2.3.1.16). Catalysed by acetyl-CoA acyltransferase 2: yip2; acetyl-CoA acyltransferase: Mtpbeta.
Step 6: 3-Oxohexanoyl-CoA <=> (S)-Hydroxyhexanoyl-CoA. (S)-Hydroxyhexanoyl-CoA + NAD+ <=> 3-Oxohexanoyl-CoA + NADH + H+ (R04748, EC 1.1.1.211, 1.1.1.35). Catalysed by 3-hydroxyacyl-CoA dehydrogenase: 124210685; enoyl-CoA hydratase / long-chain 3-hydroxyacyl-CoA dehydrogenase: Mtpalpha.
Step 7: (S)-Hydroxyhexanoyl-CoA <=> trans-Hex-2-enoyl-CoA. (S)-Hydroxyhexanoyl-CoA <=> trans-Hex-2-enoyl-CoA + H2O (R04749, EC 4.2.1.17). Catalysed by enoyl-CoA hydratase / long-chain 3-hydroxyacyl-CoA dehydrogenase: Mtpalpha.
Step 8: trans-Hex-2-enoyl-CoA => Hexanoyl-CoA. trans-Hex-2-enoyl-CoA + NADPH + H+ <=> Hexanoyl-CoA + NADP+ (R06985, EC 1.3.1.38). Catalysed by mitochondrial enoyl-[acyl-carrier protein] reductase / trans-2-enoyl-CoA reductase: 124220222.
Step 9: Hexanoyl-CoA + Acetyl-CoA => 3-Oxooctanoyl-CoA. Hexanoyl-CoA + Acetyl-CoA <=> CoA + 3-Oxooctanoyl-CoA (R04747, EC 2.3.1.16). Catalysed by acetyl-CoA acyltransferase 2: yip2; acetyl-CoA acyltransferase: Mtpbeta.
Step 10: 3-Oxooctanoyl-CoA <=> (S)-3-Hydroxyoctanoyl-CoA. (S)-3-Hydroxyoctanoyl-CoA + NAD+ <=> 3-Oxooctanoyl-CoA + NADH + H+ (R04745, EC 1.1.1.211, 1.1.1.35). Catalysed by 3-hydroxyacyl-CoA dehydrogenase: 124210685; enoyl-CoA hydratase / long-chain 3-hydroxyacyl-CoA dehydrogenase: Mtpalpha.
Step 11: (S)-3-Hydroxyoctanoyl-CoA <=> trans-Oct-2-enoyl-CoA. (S)-3-Hydroxyoctanoyl-CoA <=> trans-Oct-2-enoyl-CoA + H2O (R04746, EC 4.2.1.17). Catalysed by enoyl-CoA hydratase / long-chain 3-hydroxyacyl-CoA dehydrogenase: Mtpalpha.
Step 12: trans-Oct-2-enoyl-CoA => Octanoyl-CoA. Octanoyl-CoA + NADP+ <=> trans-Oct-2-enoyl-CoA + NADPH + H+ (R03776, EC 1.3.1.38). Catalysed by mitochondrial enoyl-[acyl-carrier protein] reductase / trans-2-enoyl-CoA reductase: 124220222.
Step 13: Octanoyl-CoA + Acetyl-CoA => 3-Oxodecanoyl-CoA. Octanoyl-CoA + Acetyl-CoA <=> CoA + 3-Oxodecanoyl-CoA (R03778, EC 2.3.1.16). Catalysed by acetyl-CoA acyltransferase 2: yip2; acetyl-CoA acyltransferase: Mtpbeta.
Step 14: 3-Oxodecanoyl-CoA <=> (S)-Hydroxydecanoyl-CoA. (S)-Hydroxydecanoyl-CoA + NAD+ <=> 3-Oxodecanoyl-CoA + NADH + H+ (R04743, EC 1.1.1.211, 1.1.1.35). Catalysed by 3-hydroxyacyl-CoA dehydrogenase: 124210685; enoyl-CoA hydratase / long-chain 3-hydroxyacyl-CoA dehydrogenase: Mtpalpha.
Step 15: (S)-Hydroxydecanoyl-CoA <=> trans-Dec-2-enoyl-CoA. (S)-Hydroxydecanoyl-CoA <=> trans-Dec-2-enoyl-CoA + H2O (R04744, EC 4.2.1.17). Catalysed by enoyl-CoA hydratase / long-chain 3-hydroxyacyl-CoA dehydrogenase: Mtpalpha.
Step 16: trans-Dec-2-enoyl-CoA => Decanoyl-CoA. Decanoyl-CoA + NADP+ <=> trans-Dec-2-enoyl-CoA + NADPH + H+ (R04753, EC 1.3.1.38). Catalysed by mitochondrial enoyl-[acyl-carrier protein] reductase / trans-2-enoyl-CoA reductase: 124220222.
Step 17: Decanoyl-CoA + Acetyl-CoA => 3-Oxododecanoyl-CoA. Decanoyl-CoA + Acetyl-CoA <=> CoA + 3-Oxododecanoyl-CoA (R04742, EC 2.3.1.16). Catalysed by acetyl-CoA acyltransferase 2: yip2; acetyl-CoA acyltransferase: Mtpbeta.
Step 18: 3-Oxododecanoyl-CoA <=> (S)-3-Hydroxydodecanoyl-CoA. (S)-3-Hydroxydodecanoyl-CoA + NAD+ <=> 3-Oxododecanoyl-CoA + NADH + H+ (R04741, EC 1.1.1.211, 1.1.1.35). Catalysed by 3-hydroxyacyl-CoA dehydrogenase: 124210685; enoyl-CoA hydratase / long-chain 3-hydroxyacyl-CoA dehydrogenase: Mtpalpha.
Step 19: (S)-3-Hydroxydodecanoyl-CoA <=> 2-trans-Dodecenoyl-CoA. (S)-3-Hydroxydodecanoyl-CoA <=> 2-trans-Dodecenoyl-CoA + H2O (R04170, EC 4.2.1.17). Catalysed by enoyl-CoA hydratase / long-chain 3-hydroxyacyl-CoA dehydrogenase: Mtpalpha.
Step 20: 2-trans-Dodecenoyl-CoA => Lauroyl-CoA. Lauroyl-CoA + NADP+ <=> 2-trans-Dodecenoyl-CoA + NADPH + H+ (R03856, EC 1.3.1.38). Catalysed by mitochondrial enoyl-[acyl-carrier protein] reductase / trans-2-enoyl-CoA reductase: 124220222.
Step 21: Lauroyl-CoA + Acetyl-CoA => 3-Oxotetradecanoyl-CoA. Lauroyl-CoA + Acetyl-CoA <=> CoA + 3-Oxotetradecanoyl-CoA (R03858, EC 2.3.1.16). Catalysed by acetyl-CoA acyltransferase 2: yip2; acetyl-CoA acyltransferase: Mtpbeta.
Step 22: 3-Oxotetradecanoyl-CoA <=> (S)-3-Hydroxytetradecanoyl-CoA. (S)-3-Hydroxytetradecanoyl-CoA + NAD+ <=> 3-Oxotetradecanoyl-CoA + NADH (R04739, EC 1.1.1.211, 1.1.1.35). Catalysed by 3-hydroxyacyl-CoA dehydrogenase: 124210685; enoyl-CoA hydratase / long-chain 3-hydroxyacyl-CoA dehydrogenase: Mtpalpha.
Step 23: (S)-3-Hydroxytetradecanoyl-CoA <=> trans-Tetradec-2-enoyl-CoA. (S)-3-Hydroxytetradecanoyl-CoA <=> trans-Tetradec-2-enoyl-CoA + H2O (R04740, EC 4.2.1.17). Catalysed by enoyl-CoA hydratase / long-chain 3-hydroxyacyl-CoA dehydrogenase: Mtpalpha.
Step 24: trans-Tetradec-2-enoyl-CoA => Tetradecanoyl-CoA. Tetradecanoyl-CoA + NADP+ <=> trans-Tetradec-2-enoyl-CoA + NADPH + H+ (R03989, EC 1.3.1.38). Catalysed by mitochondrial enoyl-[acyl-carrier protein] reductase / trans-2-enoyl-CoA reductase: 124220222.
Step 25: Tetradecanoyl-CoA + Acetyl-CoA => 3-Oxopalmitoyl-CoA. Tetradecanoyl-CoA + Acetyl-CoA <=> CoA + 3-Oxopalmitoyl-CoA (R03991, EC 2.3.1.16). Catalysed by acetyl-CoA acyltransferase 2: yip2; acetyl-CoA acyltransferase: Mtpbeta.
Step 26: 3-Oxopalmitoyl-CoA <=> (S)-3-Hydroxyhexadecanoyl-CoA. (S)-3-Hydroxyhexadecanoyl-CoA + NAD+ <=> 3-Oxopalmitoyl-CoA + NADH + H+ (R04737, EC 1.1.1.211, 1.1.1.35). Catalysed by 3-hydroxyacyl-CoA dehydrogenase: 124210685; enoyl-CoA hydratase / long-chain 3-hydroxyacyl-CoA dehydrogenase: Mtpalpha.
Step 27: (S)-3-Hydroxyhexadecanoyl-CoA <=> trans-Hexadec-2-enoyl-CoA. (S)-3-Hydroxyhexadecanoyl-CoA <=> trans-Hexadec-2-enoyl-CoA + H2O (R04738, EC 4.2.1.17). Catalysed by enoyl-CoA hydratase / long-chain 3-hydroxyacyl-CoA dehydrogenase: Mtpalpha.
Step 28: trans-Hexadec-2-enoyl-CoA => Palmitoyl-CoA. Palmitoyl-CoA + NADP+ <=> trans-Hexadec-2-enoyl-CoA + NADPH + H+ (R01278, EC 1.3.1.38). Catalysed by mitochondrial enoyl-[acyl-carrier protein] reductase / trans-2-enoyl-CoA reductase: 124220222.

[Further reactions]
  Palmitoyl-CoA => Hexadecanoic acid. Palmitoyl-CoA + H2O <=> CoA + Hexadecanoic acid (R01274, EC 3.1.2.22). Catalysed by palmitoyl-protein thioesterase: Ppt1 (124211463), Ppt2 (124220667).
  Malonyl-CoA + Very-long-chain acyl-CoA => Very-long-chain 3-oxoacyl-CoA. Very-long-chain acyl-CoA + Malonyl-CoA <=> Very-long-chain 3-oxoacyl-CoA + CO2 + CoA (R10825, EC 2.3.1.199). Catalysed by elongation of very long chain fatty acids protein 6: 124211362; elongation of very long chain fatty acids protein 4: 124216919, 124221403; elongation of very long chain fatty acids protein 7: 124216907, 124216910, 124216911, 124216916, 124223088.
  Very-long-chain 3-oxoacyl-CoA => Very-long-chain (3R)-3-hydroxyacyl-CoA. Very-long-chain (3R)-3-hydroxyacyl-CoA + NADP+ <=> Very-long-chain 3-oxoacyl-CoA + NADPH + H+ (R10826, EC 1.1.1.330). Catalysed by 17beta-estradiol 17-dehydrogenase / very-long-chain 3-oxoacyl-CoA reductase: 124216377.
  Very-long-chain (3R)-3-hydroxyacyl-CoA => Very-long-chain trans-2,3-dehydroacyl-CoA. Very-long-chain (3R)-3-hydroxyacyl-CoA <=> Very-long-chain trans-2,3-dehydroacyl-CoA + H2O (R10827, EC 4.2.1.134). Catalysed by very-long-chain (3R)-3-hydroxyacyl-CoA dehydratase: Hacd1 (124218168), Hacd2 (124220495).
  Very-long-chain trans-2,3-dehydroacyl-CoA => Long-chain acyl-CoA. Very-long-chain acyl-CoA + NADP+ <=> Very-long-chain trans-2,3-dehydroacyl-CoA + NADPH + H+ (R10828, EC 1.3.1.93). Catalysed by very-long-chain enoyl-CoA reductase: 124214990.

[Modules complete in this genome]
  Fatty acid elongation in endoplasmic reticulum (M00415)
  Fatty acid elongation in mitochondria (M00085)
